A KEGG organism pathway
Organism: Staphylococcus equorum (Prokaryotes > Bacteria > Bacilli > Staphylococcus)
The steps and any description are KEGG's general ones. This genome's genes are matched to them by orthology.
Only part of this genome's gene assignments is listed here.

## Reactions
  3-Oxo-OPC8-CoA => OPC6-CoA. OPC6-CoA + Acetyl-CoA <=> CoA + 3-Oxo-OPC8-CoA (R07891, EC 2.3.1.16). Catalysed by acetyl-CoA acyltransferase: SE1039_00760.
  3-Oxo-OPC6-CoA => OPC4-CoA. OPC4-CoA + Acetyl-CoA <=> CoA + 3-Oxo-OPC6-CoA (R07895, EC 2.3.1.16). Catalysed by acetyl-CoA acyltransferase: SE1039_00760.
  3-Oxo-OPC4-CoA => (+)-7-Isojasmonic acid CoA. (+)-7-Isojasmonic acid CoA + Acetyl-CoA <=> CoA + 3-Oxo-OPC4-CoA (R07899, EC 2.3.1.16). Catalysed by acetyl-CoA acyltransferase: SE1039_00760.

This pathway is alpha-Linolenic acid metabolism - Staphylococcus equorum.
KEGG pathway seqo00592
Class: Metabolism > Lipid metabolism
